Keratan sulfate/keratin metabolism

Organism: Schizosaccharomyces pombe
Source: Reactome R-SPO-1638074; GO: keratan sulfate proteoglycan metabolic process (GO:0042339)

Inferred computationally, by protein orthology, from the curated human pathway; names of forms and residue numbers follow that pathway's proteins.

Parent pathway: Glycosaminoglycan metabolism
Child pathways:
- Keratan sulfate degradation

Evidence (PubMed): 11030741, 12512857, 16287098

Participating genes (sub-pathways included) (1): SPBPB10D8.02c